Peptidoglycan biosynthesis in Ornithinimicrobium humiphilum

Class: Cell wall biogenesis. Proteins placed by automatic annotation (unreviewed entries).

Member: D-alanine--D-alanine ligase (EC 6.3.2.4). Genes: ddl (FB476_2190, A0A543KQD4)
  2 D-alanine + ATP = D-alanyl-D-alanine + ADP + phosphate + H(+) [RHEA:11224]
Member: UDP-N-acetylmuramate dehydrogenase (EC 1.3.1.98). Genes: murB (FB476_2541, A0A543KRD3)
  UDP-N-acetyl-alpha-D-muramate + NADP(+) = UDP-N-acetyl-3-O-(1-carboxyvinyl)-alpha-D-glucosamine + NADPH + H(+) [RHEA:12248]
Member: glutamate racemase (EC 5.1.1.3). Genes: murI (FB476_0887, A0A543KLX6)
  L-glutamate = D-glutamate [RHEA:12813]
Member: UDP-N-acetylmuramoyl-L-alanine--D-glutamate ligase (EC 6.3.2.9). Genes: murD (FB476_1282, A0A543KMZ4)
  UDP-N-acetyl-alpha-D-muramoyl-L-alanine + D-glutamate + ATP = UDP-N-acetyl-alpha-D-muramoyl-L-alanyl-D-glutamate + ADP + phosphate + H(+) [RHEA:16429]
Member: UDP-N-acetylmuramate--L-alanine ligase (EC 6.3.2.8). Genes: murC (FB476_1285, A0A543KMW0)
  UDP-N-acetyl-alpha-D-muramate + L-alanine + ATP = UDP-N-acetyl-alpha-D-muramoyl-L-alanine + ADP + phosphate + H(+) [RHEA:23372]
Member: UDP-N-acetylmuramoyl-tripeptide--D-alanyl-D-alanine ligase (EC 6.3.2.10). Genes: murF (FB476_1280, A0A543KMV8)
  D-alanyl-D-alanine + UDP-N-acetyl-alpha-D-muramoyl-L-alanyl-gamma-D-glutamyl-meso-2,6-diaminopimelate + ATP = UDP-N-acetyl-alpha-D-muramoyl-L-alanyl-gamma-D-glutamyl-meso-2,6-diaminopimeloyl-D-alanyl-D-alanine + ADP + phosphate + H(+) [RHEA:28374]
Member: phospho-N-acetylmuramoyl-pentapeptide-transferase (EC 2.7.8.13). Genes: mraY (FB476_1281, A0A543KMV4)
  UDP-N-acetyl-alpha-D-muramoyl-L-alanyl-gamma-D-glutamyl-meso-2,6-diaminopimeloyl-D-alanyl-D-alanine + di-trans,octa-cis-undecaprenyl phosphate = di-trans,octa-cis-undecaprenyl diphospho-N-acetyl-alpha-D-muramoyl-L-alanyl-D-glutamyl-meso-2,6-diaminopimeloyl-D-alanyl-D-alanine + UMP [RHEA:28386]
Member: undecaprenyldiphospho-muramoylpentapeptide beta-N-acetylglucosaminyltransferase (EC 2.4.1.227). Genes: murG (FB476_1284, A0A543KMW8)
  di-trans,octa-cis-undecaprenyl diphospho-N-acetyl-alpha-D-muramoyl-L-alanyl-D-glutamyl-meso-2,6-diaminopimeloyl-D-alanyl-D-alanine + UDP-N-acetyl-alpha-D-glucosamine = di-trans,octa-cis-undecaprenyl diphospho-[N-acetyl-alpha-D-glucosaminyl-(1->4)]-N-acetyl-alpha-D-muramoyl-L-alanyl-D-glutamyl-meso-2,6-diaminopimeloyl-D-alanyl-D-alanine + UDP + H(+) [RHEA:31227]
Member: lipid II isoglutaminyl synthase (glutamine-hydrolyzing) (EC 6.3.5.13); glutaminase (EC 3.5.1.2). Genes: gatD (FB476_2366, A0A543KQV3)
  beta-D-GlcNAc-(1->4)-Mur2Ac(oyl-L-Ala-gamma-D-Glu-L-Lys-D-Ala-D-Ala)-di-trans,octa-cis-undecaprenyl diphosphate + L-glutamine + ATP + H2O = beta-D-GlcNAc-(1->4)-Mur2Ac(oyl-L-Ala-D-isoglutaminyl-L-Lys-D-Ala-D-Ala)-di-trans,octa-cis-undecaprenyl diphosphate + L-glutamate + ADP + phosphate + H(+) [RHEA:57928]
  L-glutamine + H2O = L-glutamate + NH4(+) [RHEA:15889]
Member: lipid II isoglutaminyl synthase (glutamine-hydrolyzing) (EC 6.3.5.13). Genes: murT (FB476_2367, A0A543KQV2)
  beta-D-GlcNAc-(1->4)-Mur2Ac(oyl-L-Ala-gamma-D-Glu-L-Lys-D-Ala-D-Ala)-di-trans,octa-cis-undecaprenyl diphosphate + L-glutamine + ATP + H2O = beta-D-GlcNAc-(1->4)-Mur2Ac(oyl-L-Ala-D-isoglutaminyl-L-Lys-D-Ala-D-Ala)-di-trans,octa-cis-undecaprenyl diphosphate + L-glutamate + ADP + phosphate + H(+) [RHEA:57928]
  beta-D-GlcNAc-(1->4)-Mur2Ac(oyl-L-Ala-gamma-D-O-P-Glu-L-Lys-D-Ala-D-Ala)-di-trans,octa-cis-undecaprenyl diphosphate + NH4(+) = beta-D-GlcNAc-(1->4)-Mur2Ac(oyl-L-Ala-D-isoglutaminyl-L-Lys-D-Ala-D-Ala)-di-trans,octa-cis-undecaprenyl diphosphate + phosphate + H(+) [RHEA:57932]
  beta-D-GlcNAc-(1->4)-Mur2Ac(oyl-L-Ala-gamma-D-Glu-L-Lys-D-Ala-D-Ala)-di-trans,octa-cis-undecaprenyl diphosphate + ATP = beta-D-GlcNAc-(1->4)-Mur2Ac(oyl-L-Ala-gamma-D-O-P-Glu-L-Lys-D-Ala-D-Ala)-di-trans,octa-cis-undecaprenyl diphosphate + ADP [RHEA:59488]
Other members. Genes: murE (FB476_0204, A0A543KJV9), FB476_1171 (A0A543KMJ8), FB476_1402 (A0A543KNA2)
